MapMan bin: RNA biosynthesis > transcriptional regulation > MYB  transcription factor superfamily > transcription factor (GARP)
Species: Acer truncatum
Database: MapMan bin assignment (PLAZA 5.0)
Identifier: 15.5.2.3
Parent bin: RNA biosynthesis > transcriptional regulation > MYB  transcription factor superfamily

Genes assigned to this bin (30):
- Atru.chr8.2296
- Atru.chr11.2690
- Atru.chr1.2224
- Atru.chr4.1708
- Atru.chr6.2024
- Atru.chr8.1023
- Atru.chr2.1342
- Atru.chr1.2209
- Atru.chr2.1002
- Atru.chr8.1033
- Atru.chr3.425
- Atru.chr6.1515
- Atru.chr8.1073
- Atru.chr3.4093
- Atru.chr5.1815
- Atru.chr6.2871
- Atru.chr13.590
- Atru.chr11.1770
- Atru.chr1.2039
- Atru.chr2.1317
- Atru.chr3.4144
- Atru.chr6.1768
- Atru.chr11.1032
- Atru.chr8.2251
- Atru.chr1.54
- Atru.chr7.1267
- Atru.chr5.2816
- Atru.chr11.1341
- Atru.chr6.1581
- Atru.chr1.2208
